A KEGG organism pathway
Organism: Garra rufa (doctor fish) (Eukaryotes > Animals > Fishes > Cypriniformes) (part 7 of 14)
The steps and any description are KEGG's general ones. This genome's genes are matched to them by orthology.

Genes:
* 141307916: 5S ribosomal RNA [K01981]
* 141307919: 5S ribosomal RNA [K01981]
* 141307927: 5S ribosomal RNA [K01981]
* 141307931: 5S ribosomal RNA [K01981]
* 141307938: 5S ribosomal RNA [K01981]
* 141307943: 5S ribosomal RNA [K01981]
* 141307949: 5S ribosomal RNA [K01981]
* 141307955: 5S ribosomal RNA [K01981]
* 141307961: 5S ribosomal RNA [K01981]
* 141307968: 5S ribosomal RNA [K01981]
* 141307972: 5S ribosomal RNA [K01981]
* 141307980: 5S ribosomal RNA [K01981]
* 141307983: 5S ribosomal RNA [K01981]
* 141307987: 5S ribosomal RNA [K01981]
* 141307989: 5S ribosomal RNA [K01981]
* 141307990: 5S ribosomal RNA [K01981]
* 141307991: 5S ribosomal RNA [K01981]
* 141307992: 5S ribosomal RNA [K01981]
* 141307993: 5S ribosomal RNA [K01981]
* 141307994: 5S ribosomal RNA [K01981]
* 141307995: 5S ribosomal RNA [K01981]
* 141307996: 5S ribosomal RNA [K01981]
* 141307997: 5S ribosomal RNA [K01981]
* 141307998: 5S ribosomal RNA [K01981]
* 141307999: 5S ribosomal RNA [K01981]
* 141308000: 5S ribosomal RNA [K01981]
* 141308001: 5S ribosomal RNA [K01981]
* 141308002: 5S ribosomal RNA [K01981]
* 141308003: 5S ribosomal RNA [K01981]
* 141308004: 5S ribosomal RNA [K01981]
* 141308005: 5S ribosomal RNA [K01981]
* 141308006: 5S ribosomal RNA [K01981]
* 141308007: 5S ribosomal RNA [K01981]
* 141308008: 5S ribosomal RNA [K01981]
* 141308009: 5S ribosomal RNA [K01981]
* 141308010: 5S ribosomal RNA [K01981]
* 141308011: 5S ribosomal RNA [K01981]
* 141308012: 5S ribosomal RNA [K01981]
* 141308013: 5S ribosomal RNA [K01981]
* 141308014: 5S ribosomal RNA [K01981]
* 141308015: 5S ribosomal RNA [K01981]
* 141308016: 5S ribosomal RNA [K01981]
* 141308017: 5S ribosomal RNA [K01981]
* 141308018: 5S ribosomal RNA [K01981]
* 141308019: 5S ribosomal RNA [K01981]
* 141308020: 5S ribosomal RNA [K01981]
* 141308021: 5S ribosomal RNA [K01981]
* 141308022: 5S ribosomal RNA [K01981]
* 141308023: 5S ribosomal RNA [K01981]
* 141308024: 5S ribosomal RNA [K01981]
* 141308025: 5S ribosomal RNA [K01981]
* 141308026: 5S ribosomal RNA [K01981]
* 141308027: 5S ribosomal RNA [K01981]
* 141308028: 5S ribosomal RNA [K01981]
* 141308029: 5S ribosomal RNA [K01981]
* 141308030: 5S ribosomal RNA [K01981]
* 141308031: 5S ribosomal RNA [K01981]
* 141308032: 5S ribosomal RNA [K01981]
* 141308033: 5S ribosomal RNA [K01981]
* 141308034: 5S ribosomal RNA [K01981]
* 141308035: 5S ribosomal RNA [K01981]
* 141308036: 5S ribosomal RNA [K01981]
* 141308037: 5S ribosomal RNA [K01981]
* 141308038: 5S ribosomal RNA [K01981]
* 141308039: 5S ribosomal RNA [K01981]
* 141308040: 5S ribosomal RNA [K01981]
* 141308041: 5S ribosomal RNA [K01981]
* 141308042: 5S ribosomal RNA [K01981]
* 141308043: 5S ribosomal RNA [K01981]
* 141308044: 5S ribosomal RNA [K01981]
* 141308045: 5S ribosomal RNA [K01981]
* 141308046: 5S ribosomal RNA [K01981]
* 141308047: 5S ribosomal RNA [K01981]
* 141308048: 5S ribosomal RNA [K01981]
* 141308049: 5S ribosomal RNA [K01981]
* 141308050: 5S ribosomal RNA [K01981]
* 141308051: 5S ribosomal RNA [K01981]
* 141308052: 5S ribosomal RNA [K01981]
* 141308053: 5S ribosomal RNA [K01981]
* 141308054: 5S ribosomal RNA [K01981]
* 141308055: 5S ribosomal RNA [K01981]
* 141308056: 5S ribosomal RNA [K01981]
* 141308057: 5S ribosomal RNA [K01981]
* 141308058: 5S ribosomal RNA [K01981]
* 141308059: 5S ribosomal RNA [K01981]
* 141308060: 5S ribosomal RNA [K01981]
* 141308061: 5S ribosomal RNA [K01981]
* 141308062: 5S ribosomal RNA [K01981]
* 141308063: 5S ribosomal RNA [K01981]
* 141308064: 5S ribosomal RNA [K01981]
* 141308065: 5S ribosomal RNA [K01981]
* 141308066: 5S ribosomal RNA [K01981]
* 141308067: 5S ribosomal RNA [K01981]
* 141308068: 5S ribosomal RNA [K01981]
* 141308069: 5S ribosomal RNA [K01981]
* 141308070: 5S ribosomal RNA [K01981]
* 141308071: 5S ribosomal RNA [K01981]
* 141308072: 5S ribosomal RNA [K01981]
* 141308073: 5S ribosomal RNA [K01981]
* 141308074: 5S ribosomal RNA [K01981]
* 141308075: 5S ribosomal RNA [K01981]
* 141308076: 5S ribosomal RNA [K01981]
* 141308077: 5S ribosomal RNA [K01981]
* 141308078: 5S ribosomal RNA [K01981]
* 141308079: 5S ribosomal RNA [K01981]
* 141308080: 5S ribosomal RNA [K01981]
* 141308081: 5S ribosomal RNA [K01981]
* 141308082: 5S ribosomal RNA [K01981]
* 141308083: 5S ribosomal RNA [K01981]
* 141308084: 5S ribosomal RNA [K01981]
* 141308085: 5S ribosomal RNA [K01981]
* 141308086: 5S ribosomal RNA [K01981]
* 141308087: 5S ribosomal RNA [K01981]
* 141308088: 5S ribosomal RNA [K01981]
* 141308089: 5S ribosomal RNA [K01981]
* 141308090: 5S ribosomal RNA [K01981]
* 141308091: 5S ribosomal RNA [K01981]
* 141308092: 5S ribosomal RNA [K01981]
* 141308093: 5S ribosomal RNA [K01981]
* 141308094: 5S ribosomal RNA [K01981]
* 141308095: 5S ribosomal RNA [K01981]
* 141308096: 5S ribosomal RNA [K01981]
* 141308097: 5S ribosomal RNA [K01981]
* 141308098: 5S ribosomal RNA [K01981]
* 141308099: 5S ribosomal RNA [K01981]
* 141308100: 5S ribosomal RNA [K01981]
* 141308101: 5S ribosomal RNA [K01981]
* 141308102: 5S ribosomal RNA [K01981]
* 141308103: 5S ribosomal RNA [K01981]
* 141308104: 5S ribosomal RNA [K01981]
* 141308105: 5S ribosomal RNA [K01981]
* 141308106: 5S ribosomal RNA [K01981]
* 141308107: 5S ribosomal RNA [K01981]
* 141308108: 5S ribosomal RNA [K01981]
* 141308109: 5S ribosomal RNA [K01981]
* 141308110: 5S ribosomal RNA [K01981]
* 141308111: 5S ribosomal RNA [K01981]
* 141308112: 5S ribosomal RNA [K01981]
* 141308113: 5S ribosomal RNA [K01981]
* 141308114: 5S ribosomal RNA [K01981]
* 141308115: 5S ribosomal RNA [K01981]
* 141308116: 5S ribosomal RNA [K01981]
* 141308117: 5S ribosomal RNA [K01981]
* 141308118: 5S ribosomal RNA [K01981]
* 141308119: 5S ribosomal RNA [K01981]
* 141308120: 5S ribosomal RNA [K01981]
* 141308121: 5S ribosomal RNA [K01981]
* 141308123: 5S ribosomal RNA [K01981]
* 141308124: 5S ribosomal RNA [K01981]
* 141308125: 5S ribosomal RNA [K01981]
* 141308127: 5S ribosomal RNA [K01981]
* 141308128: 5S ribosomal RNA [K01981]
* 141308129: 5S ribosomal RNA [K01981]
* 141308130: 5S ribosomal RNA [K01981]
* 141308131: 5S ribosomal RNA [K01981]
* 141308132: 5S ribosomal RNA [K01981]
* 141308133: 5S ribosomal RNA [K01981]
* 141308134: 5S ribosomal RNA [K01981]
* 141308136: 5S ribosomal RNA [K01981]
* 141308137: 5S ribosomal RNA [K01981]
* 141308138: 5S ribosomal RNA [K01981]
* 141308139: 5S ribosomal RNA [K01981]
* 141308140: 5S ribosomal RNA [K01981]
* 141308141: 5S ribosomal RNA [K01981]
* 141308142: 5S ribosomal RNA [K01981]
* 141308143: 5S ribosomal RNA [K01981]
* 141308144: 5S ribosomal RNA [K01981]
* 141308145: 5S ribosomal RNA [K01981]
* 141308146: 5S ribosomal RNA [K01981]
* 141308148: 5S ribosomal RNA [K01981]
* 141308149: 5S ribosomal RNA [K01981]
* 141308150: 5S ribosomal RNA [K01981]
* 141308151: 5S ribosomal RNA [K01981]
* 141308152: 5S ribosomal RNA [K01981]
* 141308153: 5S ribosomal RNA [K01981]
* 141308154: 5S ribosomal RNA [K01981]
* 141308155: 5S ribosomal RNA [K01981]
* 141308156: 5S ribosomal RNA [K01981]
* 141308157: 5S ribosomal RNA [K01981]
* 141308158: 5S ribosomal RNA [K01981]
* 141308160: 5S ribosomal RNA [K01981]
* 141308161: 5S ribosomal RNA [K01981]
* 141308162: 5S ribosomal RNA [K01981]
* 141308163: 5S ribosomal RNA [K01981]
* 141308164: 5S ribosomal RNA [K01981]
* 141308165: 5S ribosomal RNA [K01981]
* 141308166: 5S ribosomal RNA [K01981]
* 141308167: 5S ribosomal RNA [K01981]
* 141308168: 5S ribosomal RNA [K01981]
* 141308169: 5S ribosomal RNA [K01981]
* 141308170: 5S ribosomal RNA [K01981]
* 141308171: 5S ribosomal RNA [K01981]
* 141308173: 5S ribosomal RNA [K01981]
* 141308174: 5S ribosomal RNA [K01981]
* 141308175: 5S ribosomal RNA [K01981]
* 141308176: 5S ribosomal RNA [K01981]
* 141308177: 5S ribosomal RNA [K01981]
* 141308178: 5S ribosomal RNA [K01981]
* 141308179: 5S ribosomal RNA [K01981]
* 141308180: 5S ribosomal RNA [K01981]
* 141308181: 5S ribosomal RNA [K01981]
* 141308182: 5S ribosomal RNA [K01981]
* 141308183: 5S ribosomal RNA [K01981]
* 141308185: 5S ribosomal RNA [K01981]
* 141308186: 5S ribosomal RNA [K01981]
* 141308187: 5S ribosomal RNA [K01981]
* 141308188: 5S ribosomal RNA [K01981]
* 141308189: 5S ribosomal RNA [K01981]
* 141308190: 5S ribosomal RNA [K01981]
* 141308191: 5S ribosomal RNA [K01981]
* 141308192: 5S ribosomal RNA [K01981]
* 141308193: 5S ribosomal RNA [K01981]
* 141308194: 5S ribosomal RNA [K01981]
* 141308195: 5S ribosomal RNA [K01981]
* 141308197: 5S ribosomal RNA [K01981]
* 141308198: 5S ribosomal RNA [K01981]
* 141308199: 5S ribosomal RNA [K01981]
* 141308200: 5S ribosomal RNA [K01981]
* 141308201: 5S ribosomal RNA [K01981]
* 141308202: 5S ribosomal RNA [K01981]
* 141308203: 5S ribosomal RNA [K01981]
* 141308204: 5S ribosomal RNA [K01981]
* 141308205: 5S ribosomal RNA [K01981]
* 141308206: 5S ribosomal RNA [K01981]
* 141308207: 5S ribosomal RNA [K01981]
* 141308209: 5S ribosomal RNA [K01981]
* 141308210: 5S ribosomal RNA [K01981]
* 141308211: 5S ribosomal RNA [K01981]
* 141308212: 5S ribosomal RNA [K01981]
* 141308213: 5S ribosomal RNA [K01981]
* 141308214: 5S ribosomal RNA [K01981]
* 141308215: 5S ribosomal RNA [K01981]
* 141308216: 5S ribosomal RNA [K01981]
* 141308217: 5S ribosomal RNA [K01981]
* 141308218: 5S ribosomal RNA [K01981]
* 141308219: 5S ribosomal RNA [K01981]
* 141308220: 5S ribosomal RNA [K01981]
* 141308222: 5S ribosomal RNA [K01981]
* 141308223: 5S ribosomal RNA [K01981]
* 141308224: 5S ribosomal RNA [K01981]
* 141308225: 5S ribosomal RNA [K01981]
* 141308226: 5S ribosomal RNA [K01981]
* 141308227: 5S ribosomal RNA [K01981]
* 141308228: 5S ribosomal RNA [K01981]
* 141308229: 5S ribosomal RNA [K01981]
* 141308230: 5S ribosomal RNA [K01981]
* 141308231: 5S ribosomal RNA [K01981]
* 141308232: 5S ribosomal RNA [K01981]
* 141308234: 5S ribosomal RNA [K01981]
* 141308235: 5S ribosomal RNA [K01981]
* 141308236: 5S ribosomal RNA [K01981]
* 141308237: 5S ribosomal RNA [K01981]
* 141308238: 5S ribosomal RNA [K01981]
* 141308239: 5S ribosomal RNA [K01981]
* 141308240: 5S ribosomal RNA [K01981]
* 141308241: 5S ribosomal RNA [K01981]
* 141308242: 5S ribosomal RNA [K01981]
* 141308243: 5S ribosomal RNA [K01981]
* 141308244: 5S ribosomal RNA [K01981]
* 141308245: 5S ribosomal RNA [K01981]
* 141308246: 5S ribosomal RNA [K01981]
* 141308247: 5S ribosomal RNA [K01981]
* 141308248: 5S ribosomal RNA [K01981]
* 141308249: 5S ribosomal RNA [K01981]
* 141308250: 5S ribosomal RNA [K01981]
* 141308251: 5S ribosomal RNA [K01981]
* 141308252: 5S ribosomal RNA [K01981]
* 141308253: 5S ribosomal RNA [K01981]
* 141308254: 5S ribosomal RNA [K01981]
* 141308255: 5S ribosomal RNA [K01981]
* 141308256: 5S ribosomal RNA [K01981]
* 141308257: 5S ribosomal RNA [K01981]
* 141308258: 5S ribosomal RNA [K01981]
* 141308259: 5S ribosomal RNA [K01981]
* 141308260: 5S ribosomal RNA [K01981]
* 141308261: 5S ribosomal RNA [K01981]
* 141308262: 5S ribosomal RNA [K01981]
* 141308263: 5S ribosomal RNA [K01981]
* 141308264: 5S ribosomal RNA [K01981]
* 141308265: 5S ribosomal RNA [K01981]
* 141308266: 5S ribosomal RNA [K01981]
* 141308267: 5S ribosomal RNA [K01981]
* 141308268: 5S ribosomal RNA [K01981]
* 141308269: 5S ribosomal RNA [K01981]
* 141308270: 5S ribosomal RNA [K01981]
* 141308271: 5S ribosomal RNA [K01981]
* 141308272: 5S ribosomal RNA [K01981]
* 141308273: 5S ribosomal RNA [K01981]
* 141308274: 5S ribosomal RNA [K01981]
* 141308275: 5S ribosomal RNA [K01981]
* 141308281: 5S ribosomal RNA [K01981]
* 141308293: 5S ribosomal RNA [K01981]
* 141308304: 5S ribosomal RNA [K01981]
* 141308315: 5S ribosomal RNA [K01981]
* 141308326: 5S ribosomal RNA [K01981]
* 141308337: 5S ribosomal RNA [K01981]
* 141308348: 5S ribosomal RNA [K01981]
* 141308359: 5S ribosomal RNA [K01981]
* 141308370: 5S ribosomal RNA [K01981]
* 141308381: 5S ribosomal RNA [K01981]
* 141308392: 5S ribosomal RNA [K01981]
* 141308403: 5S ribosomal RNA [K01981]
* 141308414: 5S ribosomal RNA [K01981]
* 141308425: 5S ribosomal RNA [K01981]
* 141308436: 5S ribosomal RNA [K01981]
* 141308447: 5S ribosomal RNA [K01981]
* 141308459: 5S ribosomal RNA [K01981]
* 141308470: 5S ribosomal RNA [K01981]
* 141308481: 5S ribosomal RNA [K01981]
* 141308492: 5S ribosomal RNA [K01981]
* 141308503: 5S ribosomal RNA [K01981]
* 141308514: 5S ribosomal RNA [K01981]
* 141308525: 5S ribosomal RNA [K01981]
* 141308536: 5S ribosomal RNA [K01981]
* 141308547: 5S ribosomal RNA [K01981]
* 141308558: 5S ribosomal RNA [K01981]
* 141308569: 5S ribosomal RNA [K01981]
* 141308580: 5S ribosomal RNA [K01981]
* 141308591: 5S ribosomal RNA [K01981]
* 141308602: 5S ribosomal RNA [K01981]
* 141308613: 5S ribosomal RNA [K01981]
* 141308625: 5S ribosomal RNA [K01981]
* 141308636: 5S ribosomal RNA [K01981]
* 141308647: 5S ribosomal RNA [K01981]
* 141308658: 5S ribosomal RNA [K01981]
* 141308669: 5S ribosomal RNA [K01981]
* 141308680: 5S ribosomal RNA [K01981]
* 141308691: 5S ribosomal RNA [K01981]
* 141308702: 5S ribosomal RNA [K01981]
* 141308713: 5S ribosomal RNA [K01981]
* 141308724: 5S ribosomal RNA [K01981]
* 141308735: 5S ribosomal RNA [K01981]
* 141308746: 5S ribosomal RNA [K01981]
* 141308757: 5S ribosomal RNA [K01981]
* 141308768: 5S ribosomal RNA [K01981]
* 141308779: 5S ribosomal RNA [K01981]
* 141308791: 5S ribosomal RNA [K01981]
* 141308802: 5S ribosomal RNA [K01981]
* 141308813: 5S ribosomal RNA [K01981]
* 141308824: 5S ribosomal RNA [K01981]
* 141308835: 5S ribosomal RNA [K01981]
* 141308846: 5S ribosomal RNA [K01981]
* 141308857: 5S ribosomal RNA [K01981]
* 141308868: 5S ribosomal RNA [K01981]
* 141308879: 5S ribosomal RNA [K01981]
* 141308890: 5S ribosomal RNA [K01981]
* 141308901: 5S ribosomal RNA [K01981]
* 141308912: 5S ribosomal RNA [K01981]
* 141308923: 5S ribosomal RNA [K01981]
* 141308934: 5S ribosomal RNA [K01981]
* 141308945: 5S ribosomal RNA [K01981]
* 141308957: 5S ribosomal RNA [K01981]
* 141308968: 5S ribosomal RNA [K01981]
* 141308979: 5S ribosomal RNA [K01981]
* 141308990: 5S ribosomal RNA [K01981]
* 141309001: 5S ribosomal RNA [K01981]
* 141309012: 5S ribosomal RNA [K01981]
* 141309023: 5S ribosomal RNA [K01981]
* 141309034: 5S ribosomal RNA [K01981]
* 141309045: 5S ribosomal RNA [K01981]
* 141309056: 5S ribosomal RNA [K01981]
* 141309067: 5S ribosomal RNA [K01981]
* 141309078: 5S ribosomal RNA [K01981]
* 141309089: 5S ribosomal RNA [K01981]
* 141309100: 5S ribosomal RNA [K01981]
* 141309111: 5S ribosomal RNA [K01981]
* 141309123: 5S ribosomal RNA [K01981]
* 141309134: 5S ribosomal RNA [K01981]
* 141309145: 5S ribosomal RNA [K01981]
* 141309156: 5S ribosomal RNA [K01981]
* 141309167: 5S ribosomal RNA [K01981]
* 141309178: 5S ribosomal RNA [K01981]
* 141309189: 5S ribosomal RNA [K01981]
* 141309200: 5S ribosomal RNA [K01981]
* 141309211: 5S ribosomal RNA [K01981]
* 141309222: 5S ribosomal RNA [K01981]
* 141309233: 5S ribosomal RNA [K01981]
* 141309244: 5S ribosomal RNA [K01981]
* 141309255: 5S ribosomal RNA [K01981]
* 141309266: 5S ribosomal RNA [K01981]
* 141309277: 5S ribosomal RNA [K01981]
* 141309290: 5S ribosomal RNA [K01981]
* 141309301: 5S ribosomal RNA [K01981]
* 141309312: 5S ribosomal RNA [K01981]
* 141309323: 5S ribosomal RNA [K01981]
* 141309334: 5S ribosomal RNA [K01981]
* 141309345: 5S ribosomal RNA [K01981]
* 141309356: 5S ribosomal RNA [K01981]
* 141309367: 5S ribosomal RNA [K01981]
* 141309378: 5S ribosomal RNA [K01981]
* 141309389: 5S ribosomal RNA [K01981]
* 141309400: 5S ribosomal RNA [K01981]
* 141309411: 5S ribosomal RNA [K01981]
* 141309422: 5S ribosomal RNA [K01981]
* 141309433: 5S ribosomal RNA [K01981]
* 141309444: 5S ribosomal RNA [K01981]
* 141309456: 5S ribosomal RNA [K01981]
* 141309467: 5S ribosomal RNA [K01981]
* 141309478: 5S ribosomal RNA [K01981]
* 141309489: 5S ribosomal RNA [K01981]
* 141309500: 5S ribosomal RNA [K01981]
* 141309511: 5S ribosomal RNA [K01981]
* 141309522: 5S ribosomal RNA [K01981]
* 141309533: 5S ribosomal RNA [K01981]
* 141309544: 5S ribosomal RNA [K01981]
* 141309555: 5S ribosomal RNA [K01981]
* 141309566: 5S ribosomal RNA [K01981]
* 141309577: 5S ribosomal RNA [K01981]
* 141309588: 5S ribosomal RNA [K01981]
* 141309599: 5S ribosomal RNA [K01981]
* 141309610: 5S ribosomal RNA [K01981]
* 141309622: 5S ribosomal RNA [K01981]
* 141309633: 5S ribosomal RNA [K01981]
* 141309644: 5S ribosomal RNA [K01981]
* 141309655: 5S ribosomal RNA [K01981]
* 141309666: 5S ribosomal RNA [K01981]
* 141309677: 5S ribosomal RNA [K01981]
* 141309688: 5S ribosomal RNA [K01981]
* 141309699: 5S ribosomal RNA [K01981]
* 141309710: 5S ribosomal RNA [K01981]
* 141309721: 5S ribosomal RNA [K01981]
* 141309732: 5S ribosomal RNA [K01981]
* 141309743: 5S ribosomal RNA [K01981]
* 141309754: 5S ribosomal RNA [K01981]
* 141309765: 5S ribosomal RNA [K01981]
* 141309776: 5S ribosomal RNA [K01981]
* 141309783: 5S ribosomal RNA [K01981]
* 141309785: 5S ribosomal RNA [K01981]
* 141309789: 5S ribosomal RNA [K01981]
* 141309794: 5S ribosomal RNA [K01981]
* 141309797: 5S ribosomal RNA [K01981]
* 141309798: 5S ribosomal RNA [K01981]
* 141309799: 5S ribosomal RNA [K01981]
* 141309800: 5S ribosomal RNA [K01981]
* 141309802: 5S ribosomal RNA [K01981]
* 141309803: 5S ribosomal RNA [K01981]
* 141309804: 5S ribosomal RNA [K01981]
* 141309805: 5S ribosomal RNA [K01981]
* 141309809: 5S ribosomal RNA [K01981]
* 141309810: 5S ribosomal RNA [K01981]
* 141309811: 5S ribosomal RNA [K01981]
* 141309812: 5S ribosomal RNA [K01981]
* 141309813: 5S ribosomal RNA [K01981]
* 141309814: 5S ribosomal RNA [K01981]
* 141309815: 5S ribosomal RNA [K01981]
* 141309816: 5S ribosomal RNA [K01981]
* 141309817: 5S ribosomal RNA [K01981]
* 141309818: 5S ribosomal RNA [K01981]
* 141309819: 5S ribosomal RNA [K01981]
* 141309820: 5S ribosomal RNA [K01981]
* 141309821: 5S ribosomal RNA [K01981]
* 141309822: 5S ribosomal RNA [K01981]
* 141309823: 5S ribosomal RNA [K01981]
* 141309824: 5S ribosomal RNA [K01981]
* 141309825: 5S ribosomal RNA [K01981]
* 141309826: 5S ribosomal RNA [K01981]
* 141309827: 5S ribosomal RNA [K01981]
* 141309828: 5S ribosomal RNA [K01981]
* 141309829: 5S ribosomal RNA [K01981]
* 141309830: 5S ribosomal RNA [K01981]
* 141309831: 5S ribosomal RNA [K01981]
* 141309832: 5S ribosomal RNA [K01981]
* 141309833: 5S ribosomal RNA [K01981]
* 141309834: 5S ribosomal RNA [K01981]
* 141309836: 5S ribosomal RNA [K01981]
* 141309837: 5S ribosomal RNA [K01981]
* 141309838: 5S ribosomal RNA [K01981]
* 141309839: 5S ribosomal RNA [K01981]
* 141309840: 5S ribosomal RNA [K01981]
* 141309841: 5S ribosomal RNA [K01981]
* 141309842: 5S ribosomal RNA [K01981]
* 141309843: 5S ribosomal RNA [K01981]
* 141309844: 5S ribosomal RNA [K01981]
* 141309845: 5S ribosomal RNA [K01981]
* 141309846: 5S ribosomal RNA [K01981]
* 141309847: 5S ribosomal RNA [K01981]
* 141309848: 5S ribosomal RNA [K01981]
* 141309849: 5S ribosomal RNA [K01981]
* 141309850: 5S ribosomal RNA [K01981]
* 141309851: 5S ribosomal RNA [K01981]
* 141309852: 5S ribosomal RNA [K01981]
* 141309853: 5S ribosomal RNA [K01981]
* 141309854: 5S ribosomal RNA [K01981]
* 141309855: 5S ribosomal RNA [K01981]
* 141309856: 5S ribosomal RNA [K01981]
* 141309857: 5S ribosomal RNA [K01981]
* 141309859: 5S ribosomal RNA [K01981]
* 141309860: 5S ribosomal RNA [K01981]
* 141309861: 5S ribosomal RNA [K01981]
* 141309862: 5S ribosomal RNA [K01981]
* 141309863: 5S ribosomal RNA [K01981]
* 141309864: 5S ribosomal RNA [K01981]
* 141309865: 5S ribosomal RNA [K01981]
* 141309866: 5S ribosomal RNA [K01981]
* 141309867: 5S ribosomal RNA [K01981]
* 141309868: 5S ribosomal RNA [K01981]
* 141309869: 5S ribosomal RNA [K01981]
* 141309870: 5S ribosomal RNA [K01981]
* 141309871: 5S ribosomal RNA [K01981]
* 141309872: 5S ribosomal RNA [K01981]
* 141309873: 5S ribosomal RNA [K01981]
* 141309874: 5S ribosomal RNA [K01981]
* 141309875: 5S ribosomal RNA [K01981]
* 141309876: 5S ribosomal RNA [K01981]
* 141309877: 5S ribosomal RNA [K01981]
* 141309878: 5S ribosomal RNA [K01981]
* 141309879: 5S ribosomal RNA [K01981]
* 141309880: 5S ribosomal RNA [K01981]
* 141309881: 5S ribosomal RNA [K01981]
* 141309882: 5S ribosomal RNA [K01981]
* 141309883: 5S ribosomal RNA [K01981]
* 141309884: 5S ribosomal RNA [K01981]
* 141309885: 5S ribosomal RNA [K01981]
* 141309886: 5S ribosomal RNA [K01981]
* 141309887: 5S ribosomal RNA [K01981]
* 141309888: 5S ribosomal RNA [K01981]
* 141309889: 5S ribosomal RNA [K01981]
* 141309890: 5S ribosomal RNA [K01981]
* 141309891: 5S ribosomal RNA [K01981]
* 141309892: 5S ribosomal RNA [K01981]
* 141309893: 5S ribosomal RNA [K01981]
* 141309894: 5S ribosomal RNA [K01981]
* 141309895: 5S ribosomal RNA [K01981]
* 141309896: 5S ribosomal RNA [K01981]
* 141309897: 5S ribosomal RNA [K01981]
* 141309898: 5S ribosomal RNA [K01981]
* 141309899: 5S ribosomal RNA [K01981]
* 141309900: 5S ribosomal RNA [K01981]
* 141309901: 5S ribosomal RNA [K01981]
* 141309902: 5S ribosomal RNA [K01981]
* 141309903: 5S ribosomal RNA [K01981]
* 141309904: 5S ribosomal RNA [K01981]
* 141309905: 5S ribosomal RNA [K01981]
* 141309906: 5S ribosomal RNA [K01981]
* 141309907: 5S ribosomal RNA [K01981]
* 141309908: 5S ribosomal RNA [K01981]
* 141309909: 5S ribosomal RNA [K01981]
* 141309910: 5S ribosomal RNA [K01981]
* 141309911: 5S ribosomal RNA [K01981]
* 141309912: 5S ribosomal RNA [K01981]
* 141309913: 5S ribosomal RNA [K01981]
* 141309914: 5S ribosomal RNA [K01981]
* 141309915: 5S ribosomal RNA [K01981]
* 141309916: 5S ribosomal RNA [K01981]
* 141309917: 5S ribosomal RNA [K01981]
* 141309918: 5S ribosomal RNA [K01981]
* 141309919: 5S ribosomal RNA [K01981]
* 141309920: 5S ribosomal RNA [K01981]
* 141309921: 5S ribosomal RNA [K01981]
* 141309922: 5S ribosomal RNA [K01981]
* 141309923: 5S ribosomal RNA [K01981]
* 141309924: 5S ribosomal RNA [K01981]
* 141309925: 5S ribosomal RNA [K01981]
* 141309927: 5S ribosomal RNA [K01981]
* 141309928: 5S ribosomal RNA [K01981]
* 141309929: 5S ribosomal RNA [K01981]
* 141309930: 5S ribosomal RNA [K01981]
* 141309931: 5S ribosomal RNA [K01981]
* 141309932: 5S ribosomal RNA [K01981]
* 141309933: 5S ribosomal RNA [K01981]
* 141309934: 5S ribosomal RNA [K01981]
* 141309935: 5S ribosomal RNA [K01981]
* 141309936: 5S ribosomal RNA [K01981]
* 141309937: 5S ribosomal RNA [K01981]
* 141309938: 5S ribosomal RNA [K01981]
* 141309939: 5S ribosomal RNA [K01981]
* 141309940: 5S ribosomal RNA [K01981]
* 141309941: 5S ribosomal RNA [K01981]
* 141309942: 5S ribosomal RNA [K01981]
* 141309943: 5S ribosomal RNA [K01981]
* 141309944: 5S ribosomal RNA [K01981]
* 141309945: 5S ribosomal RNA [K01981]
* 141309946: 5S ribosomal RNA [K01981]
* 141309947: 5S ribosomal RNA [K01981]
* 141309948: 5S ribosomal RNA [K01981]
* 141309949: 5S ribosomal RNA [K01981]
* 141309950: 5S ribosomal RNA [K01981]
* 141309951: 5S ribosomal RNA [K01981]
* 141309952: 5S ribosomal RNA [K01981]
* 141309953: 5S ribosomal RNA [K01981]
* 141309955: 5S ribosomal RNA [K01981]
* 141309956: 5S ribosomal RNA [K01981]
* 141309957: 5S ribosomal RNA [K01981]
* 141309958: 5S ribosomal RNA [K01981]
* 141309959: 5S ribosomal RNA [K01981]
* 141309960: 5S ribosomal RNA [K01981]
* 141309961: 5S ribosomal RNA [K01981]
* 141309962: 5S ribosomal RNA [K01981]
* 141309963: 5S ribosomal RNA [K01981]
* 141309964: 5S ribosomal RNA [K01981]
* 141309965: 5S ribosomal RNA [K01981]
* 141309966: 5S ribosomal RNA [K01981]
* 141309967: 5S ribosomal RNA [K01981]
* 141309968: 5S ribosomal RNA [K01981]
* 141309969: 5S ribosomal RNA [K01981]
* 141309970: 5S ribosomal RNA [K01981]
* 141309971: 5S ribosomal RNA [K01981]
* 141309972: 5S ribosomal RNA [K01981]
* 141309973: 5S ribosomal RNA [K01981]
* 141309974: 5S ribosomal RNA [K01981]
* 141309975: 5S ribosomal RNA [K01981]
* 141309976: 5S ribosomal RNA [K01981]
* 141309977: 5S ribosomal RNA [K01981]
* 141309978: 5S ribosomal RNA [K01981]
* 141309979: 5S ribosomal RNA [K01981]
* 141309980: 5S ribosomal RNA [K01981]
* 141309982: 5S ribosomal RNA [K01981]
* 141309983: 5S ribosomal RNA [K01981]
* 141309984: 5S ribosomal RNA [K01981]
* 141309985: 5S ribosomal RNA [K01981]
* 141309986: 5S ribosomal RNA [K01981]
* 141309987: 5S ribosomal RNA [K01981]
* 141309988: 5S ribosomal RNA [K01981]
* 141309989: 5S ribosomal RNA [K01981]
* 141309993: 5S ribosomal RNA [K01981]
* 141309994: 5S ribosomal RNA [K01981]
* 141309995: 5S ribosomal RNA [K01981]
* 141309996: 5S ribosomal RNA [K01981]
* 141309997: 5S ribosomal RNA [K01981]
* 141309998: 5S ribosomal RNA [K01981]
* 141309999: 5S ribosomal RNA [K01981]
* 141310000: 5S ribosomal RNA [K01981]
* 141310001: 5S ribosomal RNA [K01981]
* 141310002: 5S ribosomal RNA [K01981]
* 141310003: 5S ribosomal RNA [K01981]
* 141310004: 5S ribosomal RNA [K01981]
* 141310005: 5S ribosomal RNA [K01981]
* 141310006: 5S ribosomal RNA [K01981]
* 141310007: 5S ribosomal RNA [K01981]
* 141310008: 5S ribosomal RNA [K01981]
* 141310009: 5S ribosomal RNA [K01981]
* 141310010: 5S ribosomal RNA [K01981]
* 141310011: 5S ribosomal RNA [K01981]
* 141310012: 5S ribosomal RNA [K01981]
* 141310013: 5S ribosomal RNA [K01981]
* 141310014: 5S ribosomal RNA [K01981]
* 141310015: 5S ribosomal RNA [K01981]
* 141310016: 5S ribosomal RNA [K01981]
* 141310017: 5S ribosomal RNA [K01981]
* 141310018: 5S ribosomal RNA [K01981]
* 141310019: 5S ribosomal RNA [K01981]
* 141310020: 5S ribosomal RNA [K01981]
* 141310021: 5S ribosomal RNA [K01981]
* 141310022: 5S ribosomal RNA [K01981]
* 141310023: 5S ribosomal RNA [K01981]
* 141310024: 5S ribosomal RNA [K01981]
* 141310025: 5S ribosomal RNA [K01981]
* 141310026: 5S ribosomal RNA [K01981]
* 141310027: 5S ribosomal RNA [K01981]
* 141310028: 5S ribosomal RNA [K01981]
* 141310029: 5S ribosomal RNA [K01981]
* 141310030: 5S ribosomal RNA [K01981]
* 141310031: 5S ribosomal RNA [K01981]
* 141310032: 5S ribosomal RNA [K01981]
* 141310033: 5S ribosomal RNA [K01981]
* 141310034: 5S ribosomal RNA [K01981]
* 141310035: 5S ribosomal RNA [K01981]
* 141310036: 5S ribosomal RNA [K01981]
* 141310037: 5S ribosomal RNA [K01981]
* 141310038: 5S ribosomal RNA [K01981]
* 141310039: 5S ribosomal RNA [K01981]
* 141310040: 5S ribosomal RNA [K01981]
* 141310041: 5S ribosomal RNA [K01981]
* 141310042: 5S ribosomal RNA [K01981]
* 141310043: 5S ribosomal RNA [K01981]
* 141310044: 5S ribosomal RNA [K01981]
* 141310045: 5S ribosomal RNA [K01981]
* 141310046: 5S ribosomal RNA [K01981]
* 141310047: 5S ribosomal RNA [K01981]
* 141310048: 5S ribosomal RNA [K01981]
* 141310049: 5S ribosomal RNA [K01981]
* 141310050: 5S ribosomal RNA [K01981]
* 141310051: 5S ribosomal RNA [K01981]
* 141310052: 5S ribosomal RNA [K01981]
* 141310053: 5S ribosomal RNA [K01981]
* 141310054: 5S ribosomal RNA [K01981]
* 141310055: 5S ribosomal RNA [K01981]
* 141310056: 5S ribosomal RNA [K01981]
* 141310057: 5S ribosomal RNA [K01981]
* 141310058: 5S ribosomal RNA [K01981]
* 141310059: 5S ribosomal RNA [K01981]
* 141310060: 5S ribosomal RNA [K01981]
* 141310061: 5S ribosomal RNA [K01981]
* 141310062: 5S ribosomal RNA [K01981]
* 141310063: 5S ribosomal RNA [K01981]
* 141310064: 5S ribosomal RNA [K01981]
* 141310065: 5S ribosomal RNA [K01981]
* 141310066: 5S ribosomal RNA [K01981]
* 141310067: 5S ribosomal RNA [K01981]
* 141310068: 5S ribosomal RNA [K01981]
* 141310069: 5S ribosomal RNA [K01981]
* 141310070: 5S ribosomal RNA [K01981]
* 141310071: 5S ribosomal RNA [K01981]
* 141310072: 5S ribosomal RNA [K01981]
* 141310073: 5S ribosomal RNA [K01981]
* 141310074: 5S ribosomal RNA [K01981]
* 141310075: 5S ribosomal RNA [K01981]
* 141310076: 5S ribosomal RNA [K01981]
* 141310077: 5S ribosomal RNA [K01981]
* 141310078: 5S ribosomal RNA [K01981]
* 141310079: 5S ribosomal RNA [K01981]
* 141310080: 5S ribosomal RNA [K01981]
* 141310081: 5S ribosomal RNA [K01981]
* 141310082: 5S ribosomal RNA [K01981]
* 141310083: 5S ribosomal RNA [K01981]
* 141310084: 5S ribosomal RNA [K01981]
* 141310085: 5S ribosomal RNA [K01981]
* 141310086: 5S ribosomal RNA [K01981]
* 141310087: 5S ribosomal RNA [K01981]
* 141310088: 5S ribosomal RNA [K01981]
* 141310089: 5S ribosomal RNA [K01981]
* 141310090: 5S ribosomal RNA [K01981]
* 141310091: 5S ribosomal RNA [K01981]
* 141310093: 5S ribosomal RNA [K01981]
* 141310094: 5S ribosomal RNA [K01981]
* 141310095: 5S ribosomal RNA [K01981]
* 141310096: 5S ribosomal RNA [K01981]
* 141310097: 5S ribosomal RNA [K01981]
* 141310098: 5S ribosomal RNA [K01981]
* 141310099: 5S ribosomal RNA [K01981]
* 141310100: 5S ribosomal RNA [K01981]
* 141310101: 5S ribosomal RNA [K01981]
* 141310102: 5S ribosomal RNA [K01981]
* 141310103: 5S ribosomal RNA [K01981]
* 141310104: 5S ribosomal RNA [K01981]
* 141310106: 5S ribosomal RNA [K01981]
* 141310107: 5S ribosomal RNA [K01981]
* 141310108: 5S ribosomal RNA [K01981]
* 141310109: 5S ribosomal RNA [K01981]
* 141310110: 5S ribosomal RNA [K01981]
* 141310111: 5S ribosomal RNA [K01981]
* 141310112: 5S ribosomal RNA [K01981]
* 141310113: 5S ribosomal RNA [K01981]
* 141310114: 5S ribosomal RNA [K01981]
* 141310115: 5S ribosomal RNA [K01981]
* 141310116: 5S ribosomal RNA [K01981]
* 141310117: 5S ribosomal RNA [K01981]
* 141310118: 5S ribosomal RNA [K01981]
* 141310119: 5S ribosomal RNA [K01981]
* 141310120: 5S ribosomal RNA [K01981]
* 141310121: 5S ribosomal RNA [K01981]
* 141310122: 5S ribosomal RNA [K01981]
* 141310123: 5S ribosomal RNA [K01981]
* 141310124: 5S ribosomal RNA [K01981]
* 141310125: 5S ribosomal RNA [K01981]
* 141310126: 5S ribosomal RNA [K01981]
* 141310127: 5S ribosomal RNA [K01981]
* 141310128: 5S ribosomal RNA [K01981]
* 141310129: 5S ribosomal RNA [K01981]
* 141310130: 5S ribosomal RNA [K01981]
* 141310131: 5S ribosomal RNA [K01981]
* 141310132: 5S ribosomal RNA [K01981]
* 141310133: 5S ribosomal RNA [K01981]
* 141310134: 5S ribosomal RNA [K01981]
* 141310135: 5S ribosomal RNA [K01981]
* 141310136: 5S ribosomal RNA [K01981]
* 141310137: 5S ribosomal RNA [K01981]
* 141310138: 5S ribosomal RNA [K01981]
* 141310139: 5S ribosomal RNA [K01981]
* 141310140: 5S ribosomal RNA [K01981]
* 141310141: 5S ribosomal RNA [K01981]
* 141310142: 5S ribosomal RNA [K01981]
* 141310143: 5S ribosomal RNA [K01981]
* 141310144: 5S ribosomal RNA [K01981]
* 141310145: 5S ribosomal RNA [K01981]
* 141310146: 5S ribosomal RNA [K01981]
* 141310147: 5S ribosomal RNA [K01981]
* 141310148: 5S ribosomal RNA [K01981]
* 141310149: 5S ribosomal RNA [K01981]
* 141310150: 5S ribosomal RNA [K01981]
* 141310151: 5S ribosomal RNA [K01981]
* 141310152: 5S ribosomal RNA [K01981]
* 141310153: 5S ribosomal RNA [K01981]
* 141310154: 5S ribosomal RNA [K01981]
* 141310155: 5S ribosomal RNA [K01981]
* 141310156: 5S ribosomal RNA [K01981]
* 141310157: 5S ribosomal RNA [K01981]
* 141310158: 5S ribosomal RNA [K01981]
* 141310159: 5S ribosomal RNA [K01981]
* 141310160: 5S ribosomal RNA [K01981]
* 141310161: 5S ribosomal RNA [K01981]
* 141310162: 5S ribosomal RNA [K01981]
* 141310163: 5S ribosomal RNA [K01981]
* 141310164: 5S ribosomal RNA [K01981]
* 141310165: 5S ribosomal RNA [K01981]
* 141310166: 5S ribosomal RNA [K01981]
* 141310167: 5S ribosomal RNA [K01981]
* 141310168: 5S ribosomal RNA [K01981]
* 141310169: 5S ribosomal RNA [K01981]
* 141310170: 5S ribosomal RNA [K01981]
* 141310171: 5S ribosomal RNA [K01981]
* 141310172: 5S ribosomal RNA [K01981]
* 141310173: 5S ribosomal RNA [K01981]
* 141310174: 5S ribosomal RNA [K01981]
* 141310175: 5S ribosomal RNA [K01981]
* 141310176: 5S ribosomal RNA [K01981]
* 141310177: 5S ribosomal RNA [K01981]
* 141310178: 5S ribosomal RNA [K01981]
* 141310179: 5S ribosomal RNA [K01981]
* 141310180: 5S ribosomal RNA [K01981]
* 141310181: 5S ribosomal RNA [K01981]
* 141310182: 5S ribosomal RNA [K01981]
* 141310183: 5S ribosomal RNA [K01981]
* 141310184: 5S ribosomal RNA [K01981]
* 141310185: 5S ribosomal RNA [K01981]
* 141310186: 5S ribosomal RNA [K01981]
* 141310187: 5S ribosomal RNA [K01981]
* 141310188: 5S ribosomal RNA [K01981]
* 141310189: 5S ribosomal RNA [K01981]
* 141310190: 5S ribosomal RNA [K01981]
* 141310191: 5S ribosomal RNA [K01981]
* 141310192: 5S ribosomal RNA [K01981]
* 141310193: 5S ribosomal RNA [K01981]
* 141310194: 5S ribosomal RNA [K01981]
* 141310195: 5S ribosomal RNA [K01981]
* 141310196: 5S ribosomal RNA [K01981]
* 141310197: 5S ribosomal RNA [K01981]
* 141310198: 5S ribosomal RNA [K01981]
* 141310199: 5S ribosomal RNA [K01981]
* 141310200: 5S ribosomal RNA [K01981]
* 141310201: 5S ribosomal RNA [K01981]
* 141310202: 5S ribosomal RNA [K01981]
* 141310203: 5S ribosomal RNA [K01981]
* 141310204: 5S ribosomal RNA [K01981]
* 141310205: 5S ribosomal RNA [K01981]
* 141310206: 5S ribosomal RNA [K01981]
* 141310207: 5S ribosomal RNA [K01981]
* 141310208: 5S ribosomal RNA [K01981]
* 141310209: 5S ribosomal RNA [K01981]
* 141310210: 5S ribosomal RNA [K01981]
* 141310211: 5S ribosomal RNA [K01981]
* 141310212: 5S ribosomal RNA [K01981]
* 141310213: 5S ribosomal RNA [K01981]
* 141310214: 5S ribosomal RNA [K01981]
* 141310215: 5S ribosomal RNA [K01981]
* 141310216: 5S ribosomal RNA [K01981]
* 141310217: 5S ribosomal RNA [K01981]
* 141310218: 5S ribosomal RNA [K01981]
* 141310219: 5S ribosomal RNA [K01981]
* 141310220: 5S ribosomal RNA [K01981]
* 141310221: 5S ribosomal RNA [K01981]
* 141310222: 5S ribosomal RNA [K01981]
* 141310223: 5S ribosomal RNA [K01981]
* 141310224: 5S ribosomal RNA [K01981]
* 141310225: 5S ribosomal RNA [K01981]
* 141310226: 5S ribosomal RNA [K01981]
* 141310228: 5S ribosomal RNA [K01981]
* 141310229: 5S ribosomal RNA [K01981]
* 141310230: 5S ribosomal RNA [K01981]
* 141310231: 5S ribosomal RNA [K01981]
* 141310232: 5S ribosomal RNA [K01981]
* 141310233: 5S ribosomal RNA [K01981]
* 141310234: 5S ribosomal RNA [K01981]
* 141310235: 5S ribosomal RNA [K01981]
* 141310236: 5S ribosomal RNA [K01981]
* 141310237: 5S ribosomal RNA [K01981]
* 141310238: 5S ribosomal RNA [K01981]
* 141310239: 5S ribosomal RNA [K01981]
* 141310240: 5S ribosomal RNA [K01981]
* 141310241: 5S ribosomal RNA [K01981]
* 141310242: 5S ribosomal RNA [K01981]
* 141310243: 5S ribosomal RNA [K01981]
* 141310244: 5S ribosomal RNA [K01981]
* 141310245: 5S ribosomal RNA [K01981]
* 141310246: 5S ribosomal RNA [K01981]
* 141310247: 5S ribosomal RNA [K01981]
* 141310248: 5S ribosomal RNA [K01981]
* 141310249: 5S ribosomal RNA [K01981]
* 141310250: 5S ribosomal RNA [K01981]
* 141310251: 5S ribosomal RNA [K01981]
* 141310252: 5S ribosomal RNA [K01981]
* 141310253: 5S ribosomal RNA [K01981]
* 141310254: 5S ribosomal RNA [K01981]
* 141310256: 5S ribosomal RNA [K01981]
* 141310257: 5S ribosomal RNA [K01981]
* 141310259: 5S ribosomal RNA [K01981]
* 141310260: 5S ribosomal RNA [K01981]
* 141310261: 5S ribosomal RNA [K01981]
* 141310262: 5S ribosomal RNA [K01981]
* 141310263: 5S ribosomal RNA [K01981]
* 141310264: 5S ribosomal RNA [K01981]
* 141310265: 5S ribosomal RNA [K01981]
* 141310266: 5S ribosomal RNA [K01981]
* 141310267: 5S ribosomal RNA [K01981]
* 141310268: 5S ribosomal RNA [K01981]
* 141310269: 5S ribosomal RNA [K01981]
* 141310270: 5S ribosomal RNA [K01981]
* 141310271: 5S ribosomal RNA [K01981]
* 141310272: 5S ribosomal RNA [K01981]
* 141310273: 5S ribosomal RNA [K01981]
* 141310274: 5S ribosomal RNA [K01981]
* 141310275: 5S ribosomal RNA [K01981]
* 141310276: 5S ribosomal RNA [K01981]
* 141310277: 5S ribosomal RNA [K01981]
* 141310278: 5S ribosomal RNA [K01981]
* 141310279: 5S ribosomal RNA [K01981]
* 141310280: 5S ribosomal RNA [K01981]
* 141310281: 5S ribosomal RNA [K01981]
* 141310282: 5S ribosomal RNA [K01981]
* 141310283: 5S ribosomal RNA [K01981]
* 141310284: 5S ribosomal RNA [K01981]
* 141310285: 5S ribosomal RNA [K01981]
* 141310286: 5S ribosomal RNA [K01981]
* 141310287: 5S ribosomal RNA [K01981]
* 141310288: 5S ribosomal RNA [K01981]
* 141310289: 5S ribosomal RNA [K01981]
* 141310290: 5S ribosomal RNA [K01981]
* 141310291: 5S ribosomal RNA [K01981]
* 141310292: 5S ribosomal RNA [K01981]
* 141310293: 5S ribosomal RNA [K01981]
* 141310294: 5S ribosomal RNA [K01981]
* 141310295: 5S ribosomal RNA [K01981]
* 141310296: 5S ribosomal RNA [K01981]
* 141310297: 5S ribosomal RNA [K01981]
* 141310298: 5S ribosomal RNA [K01981]
* 141310299: 5S ribosomal RNA [K01981]
* 141310300: 5S ribosomal RNA [K01981]
* 141310301: 5S ribosomal RNA [K01981]
* 141310302: 5S ribosomal RNA [K01981]
* 141310303: 5S ribosomal RNA [K01981]
* 141310304: 5S ribosomal RNA [K01981]
* 141310305: 5S ribosomal RNA [K01981]
* 141310306: 5S ribosomal RNA [K01981]
* 141310307: 5S ribosomal RNA [K01981]
* 141310308: 5S ribosomal RNA [K01981]
* 141310309: 5S ribosomal RNA [K01981]
* 141310310: 5S ribosomal RNA [K01981]
* 141310311: 5S ribosomal RNA [K01981]
* 141310312: 5S ribosomal RNA [K01981]
* 141310313: 5S ribosomal RNA [K01981]
* 141310314: 5S ribosomal RNA [K01981]
* 141310315: 5S ribosomal RNA [K01981]
* 141310316: 5S ribosomal RNA [K01981]
* 141310317: 5S ribosomal RNA [K01981]
* 141310318: 5S ribosomal RNA [K01981]
* 141310319: 5S ribosomal RNA [K01981]
* 141310321: 5S ribosomal RNA [K01981]
* 141310322: 5S ribosomal RNA [K01981]

This pathway is Ribosome - Garra rufa (doctor fish).
KEGG pathway grf03010
